Protoheme biosynthesis in Metabacillus litoralis

Class: Porphyrin-containing compound metabolism. Proteins placed by automatic annotation (unreviewed entries).

Member: coproporphyrinogen III oxidase (coproporphyrin-forming) (EC 1.3.3.15). Genes: A6K24_16380 (A0A179T790), FS935_10780 (A0A5C6W244)
  coproporphyrinogen III + 3 O2 = coproporphyrin III + 3 H2O2 [RHEA:43436]
Member: coproporphyrin ferrochelatase (EC 4.99.1.9). Genes: cpfC (A6K24_07615, A0A179SQL8), hemH (FS935_15085, A0A5C6VXL0)
  Fe-coproporphyrin III + 2 H(+) = coproporphyrin III + Fe(2+) [RHEA:49572]
